Heme O biosynthesis in Kocuria varians

Class: Porphyrin-containing compound metabolism. Proteins placed by automatic annotation (unreviewed entries).

Sub-pathway: heme O from protoheme
Step 1 of 1: heme o synthase (EC 2.5.1.141). Genes: ctaB (KVA01_07440, A0A4Y4D3P4), ctaB (CIB50_0001908, A0A7D7Q4N3)
  heme b + (2E,6E)-farnesyl diphosphate + H2O = Fe(II)-heme o + diphosphate [RHEA:28070]
